LPS lipid A biosynthesis in Lawsonella clevelandensis

Class: Bacterial outer membrane biogenesis. Proteins placed by automatic annotation (unreviewed entries).

Member: glucosamine-1-phosphate N-acetyltransferase (EC 2.3.1.157); UDP-N-acetylglucosamine diphosphorylase (EC 2.7.7.23). Genes: glmU (LC603019_00418, A0A5E3ZW21)
  alpha-D-glucosamine 1-phosphate + acetyl-CoA = N-acetyl-alpha-D-glucosamine 1-phosphate + CoA + H(+) [RHEA:13725]
  N-acetyl-alpha-D-glucosamine 1-phosphate + UTP + H(+) = UDP-N-acetyl-alpha-D-glucosamine + diphosphate [RHEA:13509]
